XMP biosynthesis via de novo pathway in Thalassarche chlororhynchos

Class: Purine metabolism. Proteins placed by automatic annotation (unreviewed entries).

Sub-pathway: XMP from IMP
Step 1 of 1: IMP dehydrogenase (EC 1.1.1.205). Genes: Impdh2 (THACHL_R06482, A0A7L3J681)
  IMP + NAD(+) + H2O = XMP + NADH + H(+) [RHEA:11708]
